Lipoprotein biosynthesis (N-acyl transfer) in Alysiella crassa

Class: Protein modification. Proteins placed by automatic annotation (unreviewed entries).

Member: apolipoprotein N-acyltransferase (EC 2.3.1.269). Genes: lnt (NCTC10283_02414, A0A376BV21)
  N-terminal S-1,2-diacyl-sn-glyceryl-L-cysteinyl-[lipoprotein] + a glycerophospholipid = N-acyl-S-1,2-diacyl-sn-glyceryl-L-cysteinyl-[lipoprotein] + a 2-acyl-sn-glycero-3-phospholipid + H(+) [RHEA:48228]
